Campylobacter jejuni CJ677CC537

Carbohydrate-active enzymes of this genome, by CAZy family (locus or protein name [GenBank protein]).
Taxonomy ID: 197
Lineage: cellular organisms; Bacteria; Pseudomonadati; Campylobacterota; Epsilonproteobacteria; Campylobacterales; Campylobacteraceae; Campylobacter
Glycoside Hydrolases (GH) in 3 proteins; GlycosylTransferases (GT) in 24 proteins; Carbohydrate Esterases (CE) in 1 proteins; Carbohydrate-Binding Modules (CBM) in 2 proteins

GH23
  RC43_03995 [ALW10336.1]
GH23+CBM50
  RC43_03195 [ALW09358.1]
GHnc
  RC43_07295 [ALW10098.1]
GT2
  RC43_06875 [ALW10020.1]
  RC43_05490 [ALW09765.1]
  RC43_05455 [ALW09760.1]
  RC43_05525 [ALW09772.1]
  RC43_05420 [ALW09753.1]
GT2+CBM47
  RC43_06865 [ALW10019.1]
GT4
  RC43_05425 [ALW09754.1]
  RC43_05405 [ALW09750.1]
  RC43_05415 [ALW09752.1]
GT9
  RC43_05445 [ALW09758.1]
  RC43_05530 [ALW09773.1]
GT19
  RC43_01555 [ALW09050.1]
GT25
  RC43_05510 [ALW09769.1]
GT28
  RC43_04990 [ALW09670.1]
GT30
  RC43_03365 [ALW09390.1]
GT51
  RC43_02575 [ALW09240.1]
GT66
  RC43_05410 [ALW09751.1]
GT82
  RC43_05505 [ALW09768.1]
GT107+GT107
  RC43_06715 [ALW09997.1]
GT119
  RC43_06195 [ALW09901.1]
  RC43_04985 [ALW09669.1]
GTnc
  RC43_06880 [ALW10021.1]
  RC43_06305 [ALW09920.1]
  RC43_05515 [ALW09770.1]
CE11
  RC43_00475 [ALW08858.1]